Fatty acid biosynthesis in Haloplasma contractile SSD-17B

Class: Lipid metabolism. Proteins placed by automatic annotation (unreviewed entries).

Member: enoyl-[acyl-carrier-protein] reductase (NADH) (EC 1.3.1.9); trans-2-enoyl-CoA reductase (NAD(+)) (EC 1.3.1.44). Genes: fabV (HLPCO_002066, U2DTM3)
  a 2,3-saturated acyl-[ACP] + NAD(+) = a (2E)-enoyl-[ACP] + NADH + H(+) [RHEA:10240]
  a 2,3-saturated acyl-CoA + NAD(+) = a (2E)-enoyl-CoA + NADH + H(+) [RHEA:18177]
Member: beta-ketoacyl-[acyl-carrier-protein] synthase III (EC 2.3.1.180); branched-chain beta-ketoacyl-[acyl-carrier-protein] synthase (EC 2.3.1.300). Genes: fabH (HLPCO_002571, U2FJL2)
  malonyl-[ACP] + acetyl-CoA + H(+) = 3-oxobutanoyl-[ACP] + CO2 + CoA [RHEA:12080]
  2-methylpropanoyl-CoA + malonyl-[ACP] + H(+) = 4-methyl-3-oxopentanoyl-[ACP] + CO2 + CoA [RHEA:42268]
  3-methylbutanoyl-CoA + malonyl-[ACP] + H(+) = 5-methyl-3-oxohexanoyl-[ACP] + CO2 + CoA [RHEA:42272]
  (2S)-2-methylbutanoyl-CoA + malonyl-[ACP] + H(+) = (4S)-4-methyl-3-oxohexanoyl-[ACP] + CO2 + CoA [RHEA:42276]
Member: 3-oxoacyl-[acyl-carrier-protein] reductase (EC 1.1.1.100). Genes: HLPCO_002568 (U2E9A9)
  a (3R)-hydroxyacyl-[ACP] + NADP(+) = a 3-oxoacyl-[ACP] + NADPH + H(+) [RHEA:17397]
Member: beta-ketoacyl-[acyl-carrier-protein] synthase I (EC 2.3.1.41); beta-ketoacyl-[acyl-carrier-protein] synthase II (EC 2.3.1.179). Genes: fabF (HLPCO_002567, U2FES4)
  a fatty acyl-[ACP] + malonyl-[ACP] + H(+) = a 3-oxoacyl-[ACP] + holo-[ACP] + CO2 [RHEA:22836]
  (9Z)-hexadecenoyl-[ACP] + malonyl-[ACP] + H(+) = 3-oxo-(11Z)-octadecenoyl-[ACP] + holo-[ACP] + CO2 [RHEA:55040]
Other members. Genes: acpP (HLPCO_002577, U2FET8), accB (HLPCO_002576, U2FJL9), acpP (HLPCO_000598, U2FPL0)
